KDO(2)-lipid A biosynthesis in Mesorhizobium tamadayense

Class: Glycolipid biosynthesis. Proteins placed by automatic annotation (unreviewed entries).

Other members. Genes: EH240_24145 (A0A3P3FDY5), acpP (EH240_05170, A0A3P3G4Y8)
